A KEGG organism pathway
Organism: Pectobacterium sinaloense (Prokaryotes > Bacteria > Enterobacteria > Pectobacterium)
Derived from the reference map by orthology, which does not show that the pathway is active here.
Only part of this genome's gene assignments is listed here.

[Genes]
  flgB (ACSJGL_05425): flagellar basal-body rod protein FlgB [K02387]
  flgC (ACSJGL_05430): flagellar basal-body rod protein FlgC [K02388]
  flgH (ACSJGL_05455): flagellar L-ring protein FlgH [K02393]
  flgM (ACSJGL_05415): negative regulator of flagellin synthesis FlgM [K02398]
  flhA (ACSJGL_05400): flagellar biosynthesis protein FlhA [K02400]
  flhB (ACSJGL_05395): flagellar biosynthesis protein FlhB [K02401]
  fliD (ACSJGL_05565): flagellar hook-associated protein 2 [K02407]
  fliE (ACSJGL_05545): flagellar hook-basal body complex protein FliE [K02408]
  fliI (ACSJGL_05525): flagellum-specific ATP synthase [K02412; EC 7.4.2.8]
  fliM (ACSJGL_05505): flagellar motor switch protein FliM [K02416]
  fliP (ACSJGL_05490): flagellar biosynthesis protein FliP [K02419]
  fliT (ACSJGL_05555): flagellar protein FliT [K02423]
  motA (ACSJGL_05350): chemotaxis protein MotA [K02556]
  rpoD (ACSJGL_15305): RNA polymerase primary sigma factor [K03086]
  rpoN (ACSJGL_16510): RNA polymerase sigma-54 factor [K03092]

Name of this pathway: Flagellar assembly - Pectobacterium sinaloense
KEGG pathway psia02040
Class: Cellular Processes > Cell motility
